GMP biosynthesis in Amazona collaria

Class: Purine metabolism. Proteins placed by automatic annotation (unreviewed entries).

Sub-pathway: GMP from XMP (L-Gln route)
Step 1 of 1: GMP synthase (glutamine-hydrolyzing) (EC 6.3.5.2). Genes: ENSACOG00000010514.1 (A0A8B9G0W5)
  XMP + L-glutamine + ATP + H2O = GMP + L-glutamate + AMP + diphosphate + 2 H(+) [RHEA:11680]
